MapMan bin: Amino acid metabolism > biosynthesis > glutamate family > histidine > histidinol-phosphate aminotransferase
Species: Populus trichocarpa
Database: MapMan bin assignment (PLAZA 5.0)
Identifier: 4.1.1.2.7
Parent bin: Amino acid metabolism > biosynthesis > glutamate family > histidine

Genes assigned to this bin (1):
- LOC18104467 (histidinol-phosphate aminotransferase, chloroplastic)
